Pathway: Arginine and proline metabolism - Methanothermobacter wolfeii
KEGG pathway mwo00330
Organism: Methanothermobacter wolfeii (Prokaryotes > Archaea > Methanobacteriota > Methanothermobacter)
Projected from a reference pathway through KEGG orthologs, so not all of it need apply to this organism.
Class: Metabolism > Amino acid metabolism

Polyamine biosynthesis, arginine => agmatine => putrescine => spermidine (module M00133, partly present)
1) L-Arginine => Agmatine. L-Arginine <=> Agmatine + CO2 (R00566, EC 4.1.1.19). Catalysed by arginine decarboxylase: pdaD (MWSIV6_1244).
2) Agmatine => Putrescine. Agmatine + H2O <=> Putrescine + Urea (R01157, EC 3.5.3.11). Catalysed by agmatinase: MWSIV6_1242.
3) New starting compound: S-Adenosyl-L-methionine => S-Adenosylmethioninamine. Reaction R00178. No gene is listed for this step.
4) S-Adenosylmethioninamine + Putrescine => Spermidine. Reaction R01920. No gene is listed for this step.

Further reactions
- L-erythro-4-Hydroxyglutamate => (4R)-4-Hydroxy-2-oxoglutarate. L-erythro-4-Hydroxyglutamate + 2-Oxoglutarate <=> (4R)-4-Hydroxy-2-oxoglutarate + L-Glutamate (R05052, EC 2.6.1.1). Catalysed by aspartate aminotransferase: MWSIV6_0426, aat2 (MWSIV6_0231).
